MapMan bin: Cellular respiration > oxidative phosphorylation > NADH dehydrogenase complex > non-core modules > component NDUFC2
Species: Selaginella moellendorffii
Database: MapMan bin assignment (PLAZA 5.0)
Identifier: 2.4.1.4.7
Parent bin: Cellular respiration > oxidative phosphorylation > NADH dehydrogenase complex > non-core modules

Genes assigned to this bin (1):
- SMO134G0137
